Exchange and demand reactions in Dysosmobacter welbionis
Subsystem of 2093857.46 (emmamglass/ProbioticsAndWomensHealth), a genome-scale metabolic model of Dysosmobacter welbionis. It holds 49 reactions.

Boundary reactions, cytosol, leaves the system: Biomass.

Boundary reactions, extracellular, both ways: Folate; Cl-; Riboflavin; L-Tryptophan; D-Fructose; Deoxycytidine; L-Proline; Ca2+; Pyridoxol; Adenosine; Phosphate; Mn2+; Tetrathionate; Mg; K+; Thiamin; Na+; L-Methionine; Citrulline; Citrate; Co2+; L-Histidine; BIOT; Oxaloacetate; L-Leucine; L-Phenylalanine; PAN; L-Valine; Thyminose; Fe2+; H+; H2O; Sulfite; methymenaquinol 7; L-Alanine; L-Arginine; L-Asparagine; L-Aspartate; L-Cysteine; L-Glutamine; L-Glutamate; Glycine; L-Isoleucine; L-Lysine; L-Serine; L-Threonine; L-Tyrosine; D-Glucose.